Organism: Trifolium pratense
Source: MapMan bin assignment (PLAZA 5.0)

Genes assigned to this bin (3):
- TPR.G27186
- TPR.G9630
- TPR.G27184

MapMan bin: Cell cycle organisation > cell cycle control > regulation > MuvB/DREAM regulatory complexes > E2F-DP dimer > component DPa/b
Identifier: 13.1.2.1.4.2
Parent bin: Cell cycle organisation > cell cycle control > regulation > MuvB/DREAM regulatory complexes > E2F-DP dimer
